Organism: Nitritalea halalkaliphila LW7. Proteins placed by automatic annotation (unreviewed entries).

Other members. Genes: guaA (A3SI_15965, I5BY55)

Pathway: GMP biosynthesis (purine metabolism) in Nitritalea halalkaliphila LW7.
